Purine nucleoside salvage in Deinobacterium chartae

Class: Purine metabolism. Proteins placed by automatic annotation (unreviewed entries).

Other members. Genes: HNR42_000049 (A0A841HTF7)
